A KEGG organism pathway
Organism: Aurantivibrio plasticivorans 4NK60-0013 (Prokaryotes > Bacteria > other Gammaproteobacteria > Cellvibrionales)
Genes are placed on KEGG's reference pathway by orthology. The organism may not use every step.
Only part of this genome's gene assignments is listed here.

## Reactions
* Malonyl-[acp] methyl ester => 3-Ketoglutaryl-[acp] methyl ester. Malonyl-[acp] methyl ester + Malonyl-[acyl-carrier protein] <=> 3-Ketoglutaryl-[acp] methyl ester + CO2 + Acyl-carrier protein (R10115, EC 2.3.1.41). Catalysed by 3-oxoacyl-[acyl-carrier-protein] synthase I: fabB (NBRC116180_35770).
* Glutaryl-[acp] methyl ester => 3-Ketopimeloyl-[acp] methyl ester. Glutaryl-[acp] methyl ester + Malonyl-[acyl-carrier protein] <=> 3-Ketopimeloyl-[acp] methyl ester + CO2 + Acyl-carrier protein (R10119, EC 2.3.1.41). Catalysed by 3-oxoacyl-[acyl-carrier-protein] synthase I: fabB.

This pathway is Biotin metabolism - Aurantivibrio plasticivorans 4NK60-0013.
KEGG pathway aplv00780
Class: Metabolism > Metabolism of cofactors and vitamins
